# Biosynthesis of various plant secondary metabolites - Lacticaseibacillus chiayiensis
KEGG pathway lchi00999
Organism: Lacticaseibacillus chiayiensis (Prokaryotes > Bacteria > Bacilli > Lacticaseibacillus)
Projected from a reference pathway through KEGG orthologs, so not all of it need apply to this organism.
Class: Metabolism > Biosynthesis of other secondary metabolites

Reactions:
  L-Methionine => S-Adenosyl-L-methionine. Orthophosphate + Diphosphate + S-Adenosyl-L-methionine <=> ATP + L-Methionine + H2O (R00177, EC 2.5.1.6). Catalysed by S-adenosylmethionine synthetase: metK (KG086_03625).
  cis-beta-D-Glucosyl-2-hydroxycinnamate => cis-2-Hydroxycinnamate. cis-beta-D-Glucosyl-2-hydroxycinnamate + H2O <=> cis-2-Hydroxycinnamate + D-Glucose (R04998, EC 3.2.1.21). Catalysed by beta-glucosidase: KG086_02790.
